Riboflavin biosynthesis in Colletotrichum higginsianum IMI 349063

Class: Cofactor biosynthesis. Proteins placed by automatic annotation (unreviewed entries).

Sub-pathway: 2-hydroxy-3-oxobutyl phosphate from D-ribulose 5-phosphate
Step 1 of 1: 3,4-dihydroxy-2-butanone-4-phosphate synthase (EC 4.1.99.12). Genes: CH63R_08032 (A0A1B7YB82)
  D-ribulose 5-phosphate = (2S)-2-hydroxy-3-oxobutyl phosphate + formate + H(+) [RHEA:18457]

Sub-pathway: riboflavin from 2-hydroxy-3-oxobutyl phosphate and 5-amino-6-(D-ribitylamino)uracil
Step 1 of 2: 6,7-dimethyl-8-ribityllumazine synthase (EC 2.5.1.78). Genes: CH63R_11818 (H1UYM9)
  (2S)-2-hydroxy-3-oxobutyl phosphate + 5-amino-6-(D-ribitylamino)uracil = 6,7-dimethyl-8-(1-D-ribityl)lumazine + phosphate + 2 H2O + H(+) [RHEA:26152]
